RNA biosynthesis (part 1 of 2)
Setaria viridis, MapMan bin assignment (PLAZA 5.0)

Identifier: 15
Child terms with annotated genes: RNA biosynthesis > DNA-dependent RNA polymerase (Pol) complexes (45); RNA biosynthesis > RNA polymerase I-dependent transcription (8); RNA biosynthesis > RNA polymerase II-dependent transcription (176); RNA biosynthesis > RNA polymerase III-dependent transcription (29); RNA biosynthesis > transcriptional regulation (1926); RNA biosynthesis > organelle machinery (86)

RNA biosynthesis > DNA-dependent RNA polymerase (Pol) complexes (45):
- LOC117833334 (DNA-directed RNA polymerases I and III subunit RPAC2)
- LOC117833409 (DNA-directed RNA polymerases I, II, and III subunit RPABC5)
- LOC117833565 (DNA-directed RNA polymerase V subunit 5A)
- LOC117837811 (DNA-directed RNA polymerase II subunit RPB2)
- LOC117837990 (DNA-directed RNA polymerases II, IV and V subunit 9B)
- LOC117838116 (DNA-directed RNA polymerase I subunit 2)
- LOC117838801 (DNA-directed RNA polymerases II, IV and V subunit 6A)
- LOC117838869 (DNA-directed RNA polymerase II subunit 4)
- LOC117838878 (DNA-directed RNA polymerase II subunit 4)
- LOC117838885 (DNA-directed RNA polymerase II subunit 4)
- LOC117840271 (DNA-directed RNA polymerase II subunit 4)
- LOC117840434 (DNA-directed RNA polymerases II, IV and V subunit 8B)
- LOC117841659 (DNA-directed RNA polymerase II subunit 4)
- LOC117843655 (DNA-directed RNA polymerases II, IV and V subunit 11)
- LOC117843849 (DNA-directed RNA polymerase V subunit 7)
- LOC117844779 (DNA-directed RNA polymerases II, IV and V subunit 9A)
- LOC117844856 (DNA-directed RNA polymerases II, IV and V subunit 3)
- LOC117845877 (DNA-directed RNA polymerases II, IV and V subunit 6A)
- LOC117847979 (DNA-directed RNA polymerase II subunit RPB7)
- LOC117848593 (DNA-directed RNA polymerases II, IV and V subunit 9B)
- LOC117848746 (DNA-directed RNA polymerase V subunit 1)
- LOC117849708 (DNA-directed RNA polymerases II, IV and V subunit 11)
- LOC117849852 (DNA-directed RNA polymerase III subunit 2)
- LOC117853882 (DNA-directed RNA polymerase I subunit 1)
- LOC117854125 (DNA-directed RNA polymerases II and V subunit 8A)
- LOC117854480 (DNA-directed RNA polymerases II and IV subunit 5A)
- LOC117857485 (DNA-directed RNA polymerase IV subunit 1)
- LOC117857836 (DNA-directed RNA polymerases II and IV subunit 5A)
- LOC117859914 (DNA-directed RNA polymerase D subunit 2b)
- LOC117861307 (DNA-directed RNA polymerase II subunit RPB1)
- LOC117863203 (DNA-directed RNA polymerases II, IV and V subunit 9B)
- LOC117863374 (DNA-directed RNA polymerase V subunit 1)
- LOC117863567 (DNA-directed RNA polymerase V subunit 7)
- LOC117863786 (DNA-directed RNA polymerases IV and V subunit 2)
- LOC117863851 (DNA-directed RNA polymerase V subunit 5A)
- LOC117863947 (DNA-directed RNA polymerase III subunit 1)
- LOC117864207 (DNA-directed RNA polymerases I and III subunit RPAC2)
- LOC117865511 (DNA-directed RNA polymerases II and IV subunit 5A)
- LOC117866423 (DNA-directed RNA polymerase II subunit RPB1)
- LOC140222044 (DNA-directed RNA polymerases II, IV and V subunit 12)
- LOC140223140 (DNA-directed RNA polymerases II, IV and V subunit 12-like)
- LOC140223295 (DNA-directed RNA polymerases II, IV and V subunit 10)
- Sevir.6G014501
- Sevir.8G218900
- Sevir.8G240100

RNA biosynthesis > RNA polymerase I-dependent transcription (8):
LOC117838927, LOC117839638, LOC117852106, LOC117859235, LOC117862390, LOC117863532, LOC117866793, Sevir.3G286101

RNA biosynthesis > RNA polymerase II-dependent transcription (176):
LOC117833678, LOC117833781, LOC117833861, LOC117835083, LOC117836163, LOC117836609, LOC117836803, LOC117836986, LOC117836999, LOC117837343, LOC117837448, LOC117837455, LOC117837704, LOC117837800, LOC117838030, LOC117838280, LOC117838334, LOC117838378, LOC117838442, LOC117838586, LOC117838704, LOC117838949, LOC117839214, LOC117839315, LOC117839316,
LOC117839475, LOC117839484, LOC117839642, LOC117839728, LOC117839824, LOC117839972, LOC117840136, LOC117840185, LOC117840961, LOC117841379, LOC117841483, LOC117841939, LOC117842021, LOC117842254, LOC117842401, LOC117842537, LOC117843162, LOC117843607, LOC117843711, LOC117843816, LOC117843890, LOC117843904, LOC117844030, LOC117844475, LOC117844785,
LOC117844803, LOC117844978, LOC117845057, LOC117845234, LOC117845326, LOC117845337, LOC117845366, LOC117845548, LOC117845715, LOC117845734, LOC117846555, LOC117846843, LOC117847170, LOC117847183, LOC117847226, LOC117847341, LOC117847446, LOC117847913, LOC117847916, LOC117847976, LOC117848181, LOC117848211, LOC117848284, LOC117848412, LOC117848417,
LOC117848563, LOC117848745, LOC117848748, LOC117848812, LOC117848885, LOC117848954, LOC117849362, LOC117849489, LOC117849577, LOC117849699, LOC117849734, LOC117849789, LOC117849821, LOC117849848, LOC117849858, LOC117849923, LOC117849988, LOC117850188, LOC117850310, LOC117850374, LOC117850409, LOC117850451, LOC117850614, LOC117850661, LOC117850790,
LOC117851412, LOC117851433, LOC117851715, LOC117851779, LOC117852286, LOC117852487, LOC117852578, LOC117852614, LOC117852767, LOC117852867, LOC117853002, LOC117853242, LOC117854026, LOC117854065, LOC117854109, LOC117854217, LOC117854484, LOC117854490, LOC117854869, LOC117854946, LOC117855122, LOC117855127, LOC117855211, LOC117856828, LOC117856875,
LOC117857019, LOC117857075, LOC117857135, LOC117857140, LOC117857324, LOC117857419, LOC117857630, LOC117857941, LOC117857959, LOC117857993, LOC117858126, LOC117858329, LOC117858592, LOC117859623, LOC117860457, LOC117860606, LOC117860618, LOC117860844, LOC117861285, LOC117861326, LOC117861478, LOC117862154, LOC117862184, LOC117862425, LOC117863086,
LOC117863180, LOC117863192, LOC117863206, LOC117863270, LOC117863412, LOC117863521, LOC117863853, LOC117863908, LOC117864216, LOC117864384, LOC117865240, LOC117865285, LOC117865419, LOC117867080, LOC117867099, LOC140222378, LOC140222933, Sevir.2G174833, Sevir.3G104800, Sevir.5G281732, Sevir.9G000300, Sevir.9G037800, Sevir.9G245132, Sevir.9G257200, Sevir.9G525400,
Sevir.9G526800

RNA biosynthesis > RNA polymerase III-dependent transcription (29):
- LOC117847599 (uncharacterized LOC117847599)
- LOC117856633 (uncharacterized LOC117856633)
- Sevir.1G116900
- LOC117850451 (TATA-box-binding protein 2)
- LOC117857148 (uncharacterized LOC117857148)
- LOC117848792 (zinc finger transcription factor YY1)
- LOC117863376 (uncharacterized LOC117863376)
- LOC117863034 (uncharacterized LOC117863034)
- LOC117860526 (uncharacterized LOC117860526)
- LOC117858721 (uncharacterized LOC117858721)
- LOC117851646 (uncharacterized LOC117851646)
- LOC117864208 (transcription factor tau subunit sfc1)
- LOC117845005 (uncharacterized LOC117845005)
- LOC117847386 (transcription factor IIIA)
- LOC117863524 (uncharacterized LOC117863524)
- LOC117839972 (TATA-binding protein 2)
- LOC117852314 (transcription factor IIIB 60 kDa subunit)
- Sevir.3G045300
- LOC117839728 (TATA-box-binding protein 2)
- LOC117863864 (uncharacterized LOC117863864)
- LOC117863332 (uncharacterized LOC117863332)
- LOC117852157 (DNA-directed RNA polymerase III subunit RPC4)
- LOC117856685 (uncharacterized LOC117856685)
- LOC117839824 (TATA-box-binding protein)
- LOC117860653 (uncharacterized LOC117860653)
- LOC117865270 (uncharacterized LOC117865270)
- Sevir.4G233500
- LOC117858878 (zinc finger transcription factor YY1)
- Sevir.9G245132

RNA biosynthesis > transcriptional regulation (1926):
LOC117833041, LOC117833059, LOC117833072, LOC117833102, LOC117833119, LOC117833151, LOC117833187, LOC117833197, LOC117833204, LOC117833212, LOC117833225, LOC117833228, LOC117833268, LOC117833275, LOC117833284, LOC117833333, LOC117833338, LOC117833357, LOC117833362, LOC117833365, LOC117833384, LOC117833395, LOC117833418, LOC117833425, LOC117833472,
LOC117833478, LOC117833491, LOC117833493, LOC117833512, LOC117833554, LOC117833628, LOC117833638, LOC117833670, LOC117833671, LOC117833687, LOC117833698, LOC117833713, LOC117833747, LOC117833784, LOC117833787, LOC117833803, LOC117833823, LOC117833867, LOC117833886, LOC117833897, LOC117833918, LOC117833958, LOC117834003, LOC117834015, LOC117834019,
LOC117834086, LOC117834107, LOC117834119, LOC117834120, LOC117834134, LOC117834166, LOC117834190, LOC117834219, LOC117834278, LOC117834391, LOC117834458, LOC117834523, LOC117834524, LOC117834525, LOC117834527, LOC117834543, LOC117834551, LOC117834702, LOC117834763, LOC117834784, LOC117834805, LOC117834821, LOC117834837, LOC117834911, LOC117834938,
LOC117835002, LOC117835011, LOC117835032, LOC117835040, LOC117835052, LOC117835131, LOC117835139, LOC117835166, LOC117835173, LOC117835253, LOC117835265, LOC117835271, LOC117835276, LOC117835315, LOC117835358, LOC117835373, LOC117835401, LOC117835406, LOC117835421, LOC117835436, LOC117835446, LOC117835447, LOC117835477, LOC117835500, LOC117835606,
LOC117835609, LOC117835653, LOC117835667, LOC117835719, LOC117835751, LOC117835752, LOC117835802, LOC117835827, LOC117835837, LOC117835857, LOC117835866, LOC117835893, LOC117835899, LOC117835900, LOC117835910, LOC117835913, LOC117835927, LOC117835977, LOC117836013, LOC117836052, LOC117836053, LOC117836059, LOC117836086, LOC117836099, LOC117836106,
LOC117836127, LOC117836200, LOC117836226, LOC117836228, LOC117836249, LOC117836272, LOC117836283, LOC117836295, LOC117836302, LOC117836303, LOC117836311, LOC117836318, LOC117836319, LOC117836322, LOC117836339, LOC117836353, LOC117836362, LOC117836364, LOC117836413, LOC117836445, LOC117836481, LOC117836499, LOC117836501, LOC117836532, LOC117836544,
LOC117836545, LOC117836548, LOC117836566, LOC117836570, LOC117836574, LOC117836593, LOC117836597, LOC117836615, LOC117836626, LOC117836652, LOC117836674, LOC117836695, LOC117836709, LOC117836718, LOC117836720, LOC117836732, LOC117836733, LOC117836748, LOC117836757, LOC117836759, LOC117836789, LOC117836795, LOC117836806, LOC117836831, LOC117836838,
LOC117836849, LOC117836851, LOC117836853, LOC117836856, LOC117836864, LOC117836914, LOC117836929, LOC117836946, LOC117836965, LOC117836970, LOC117836974, LOC117836985, LOC117837006, LOC117837025, LOC117837032, LOC117837034, LOC117837035, LOC117837036, LOC117837050, LOC117837058, LOC117837079, LOC117837097, LOC117837108, LOC117837150, LOC117837161,
LOC117837175, LOC117837179, LOC117837184, LOC117837192, LOC117837224, LOC117837231, LOC117837248, LOC117837250, LOC117837254, LOC117837267, LOC117837275, LOC117837305, LOC117837313, LOC117837345, LOC117837349, LOC117837430, LOC117837446, LOC117837488, LOC117837502, LOC117837506, LOC117837520, LOC117837523, LOC117837605, LOC117837623, LOC117837635,
LOC117837640, LOC117837661, LOC117837705, LOC117837728, LOC117837779, LOC117837782, LOC117837824, LOC117837825, LOC117837838, LOC117837894, LOC117837896, LOC117837905, LOC117837953, LOC117837965, LOC117837986, LOC117838031, LOC117838041, LOC117838042, LOC117838082, LOC117838085, LOC117838114, LOC117838130, LOC117838148, LOC117838149, LOC117838152,
LOC117838193, LOC117838202, LOC117838221, LOC117838227, LOC117838288, LOC117838348, LOC117838370, LOC117838376, LOC117838381, LOC117838390, LOC117838394, LOC117838397, LOC117838411, LOC117838421, LOC117838427, LOC117838467, LOC117838477, LOC117838480, LOC117838526, LOC117838535, LOC117838603, LOC117838608, LOC117838616, LOC117838628, LOC117838658,
LOC117838685, LOC117838709, LOC117838731, LOC117838740, LOC117838750, LOC117838758, LOC117838768, LOC117838777, LOC117838783, LOC117838786, LOC117838799, LOC117838826, LOC117838828, LOC117838830, LOC117838838, LOC117838847, LOC117838858, LOC117838894, LOC117838897, LOC117838935, LOC117838948, LOC117838954, LOC117838957, LOC117838970, LOC117838989,
LOC117838997, LOC117839000, LOC117839025, LOC117839038, LOC117839042, LOC117839051, LOC117839088, LOC117839119, LOC117839147, LOC117839170, LOC117839176, LOC117839205, LOC117839226, LOC117839235, LOC117839238, LOC117839239, LOC117839240, LOC117839274, LOC117839281, LOC117839322, LOC117839369, LOC117839405, LOC117839432, LOC117839445, LOC117839460,
LOC117839513, LOC117839570, LOC117839572, LOC117839575, LOC117839627, LOC117839632, LOC117839647, LOC117839649, LOC117839676, LOC117839682, LOC117839684, LOC117839697, LOC117839702, LOC117839705, LOC117839715, LOC117839718, LOC117839730, LOC117839751, LOC117839754, LOC117839756, LOC117839768, LOC117839773, LOC117839781, LOC117839815, LOC117839822,
LOC117839836, LOC117839844, LOC117839864, LOC117839892, LOC117839904, LOC117839921, LOC117839933, LOC117839936, LOC117839942, LOC117839945, LOC117839946, LOC117839947, LOC117839957, LOC117839963, LOC117839992, LOC117840020, LOC117840021, LOC117840040, LOC117840073, LOC117840088, LOC117840094, LOC117840123, LOC117840126, LOC117840182, LOC117840251,
LOC117840316, LOC117840318, LOC117840345, LOC117840359, LOC117840367, LOC117840441, LOC117840452, LOC117840456, LOC117840478, LOC117840480, LOC117840486, LOC117840493, LOC117840501, LOC117840508, LOC117840547, LOC117840566, LOC117840580, LOC117840597, LOC117840625, LOC117840699, LOC117840708, LOC117840713, LOC117840724, LOC117840727, LOC117840730,
LOC117840747, LOC117840755, LOC117840777, LOC117840788, LOC117840791, LOC117840802, LOC117840857, LOC117840874, LOC117840888, LOC117840892, LOC117840930, LOC117840951, LOC117840982, LOC117841000, LOC117841009, LOC117841014, LOC117841017, LOC117841020, LOC117841049, LOC117841052, LOC117841067, LOC117841107, LOC117841124, LOC117841151, LOC117841333,
LOC117841383, LOC117841389, LOC117841392, LOC117841397, LOC117841417, LOC117841452, LOC117841455, LOC117841469, LOC117841526, LOC117841554, LOC117841620, LOC117841633, LOC117841635, LOC117841638, LOC117841671, LOC117841710, LOC117841720, LOC117841750, LOC117841929, LOC117841930, LOC117841932, LOC117841934, LOC117841951, LOC117841962, LOC117842003,
LOC117842016, LOC117842033, LOC117842035, LOC117842048, LOC117842051, LOC117842069, LOC117842087, LOC117842095, LOC117842106, LOC117842111, LOC117842112, LOC117842144, LOC117842145, LOC117842147, LOC117842158, LOC117842174, LOC117842207, LOC117842247, LOC117842262, LOC117842274, LOC117842303, LOC117842325, LOC117842331, LOC117842334, LOC117842350,
LOC117842362, LOC117842371, LOC117842398, LOC117842400, LOC117842404, LOC117842442, LOC117842456, LOC117842457, LOC117842459, LOC117842501, LOC117842507, LOC117842515, LOC117842522, LOC117842533, LOC117842551, LOC117842586, LOC117842590, LOC117842593, LOC117842614, LOC117842637, LOC117842655, LOC117842664, LOC117842683, LOC117842779, LOC117842829,
LOC117842834, LOC117842842, LOC117842852, LOC117842853, LOC117842857, LOC117842879, LOC117842880, LOC117842904, LOC117842915, LOC117842924, LOC117842931, LOC117842933, LOC117842948, LOC117842949, LOC117842961, LOC117842991, LOC117842993, LOC117842997, LOC117843052, LOC117843096, LOC117843108, LOC117843126, LOC117843163, LOC117843187, LOC117843204,
LOC117843224, LOC117843230, LOC117843234, LOC117843235, LOC117843236, LOC117843237, LOC117843249, LOC117843252, LOC117843281, LOC117843305, LOC117843327, LOC117843341, LOC117843344, LOC117843379, LOC117843395, LOC117843406, LOC117843418, LOC117843446, LOC117843450, LOC117843466, LOC117843481, LOC117843506, LOC117843544, LOC117843552, LOC117843562,
LOC117843601, LOC117843608, LOC117843648, LOC117843657, LOC117843677, LOC117843690, LOC117843757, LOC117843773, LOC117843777, LOC117843807, LOC117843808, LOC117843824, LOC117843830, LOC117843846, LOC117843913, LOC117843919, LOC117843941, LOC117843963, LOC117843980, LOC117844018, LOC117844052, LOC117844078, LOC117844080, LOC117844082, LOC117844101,
LOC117844121, LOC117844136, LOC117844179, LOC117844190, LOC117844191, LOC117844266, LOC117844277, LOC117844342, LOC117844476, LOC117844541, LOC117844549, LOC117844555, LOC117844571, LOC117844587, LOC117844608, LOC117844619, LOC117844628, LOC117844629, LOC117844644, LOC117844669, LOC117844706, LOC117844717, LOC117844727, LOC117844778, LOC117844798,
LOC117844865, LOC117844866, LOC117844896, LOC117844910, LOC117844917, LOC117844919, LOC117844922, LOC117844930, LOC117844953, LOC117844970, LOC117844983, LOC117845008, LOC117845025, LOC117845026, LOC117845043, LOC117845062, LOC117845149, LOC117845152, LOC117845154, LOC117845166, LOC117845184, LOC117845187, LOC117845198, LOC117845210, LOC117845230,
LOC117845236, LOC117845239, LOC117845241, LOC117845263, LOC117845266, LOC117845272, LOC117845273, LOC117845276, LOC117845281, LOC117845302, LOC117845319, LOC117845338, LOC117845340, LOC117845383, LOC117845399, LOC117845409, LOC117845429, LOC117845447, LOC117845452, LOC117845489, LOC117845495, LOC117845530, LOC117845531, LOC117845533, LOC117845535,
LOC117845544, LOC117845554, LOC117845602, LOC117845626, LOC117845630, LOC117845655, LOC117845689, LOC117845726, LOC117845744, LOC117845748, LOC117845749, LOC117845768, LOC117845785, LOC117845787, LOC117845816, LOC117845817, LOC117845820, LOC117845822, LOC117845832, LOC117845870, LOC117845872, LOC117845920, LOC117845980, LOC117846047, LOC117846085,
LOC117846095, LOC117846105, LOC117846147, LOC117846153, LOC117846161, LOC117846172, LOC117846177, LOC117846187, LOC117846260, LOC117846292, LOC117846312, LOC117846371, LOC117846426, LOC117846427, LOC117846487, LOC117846529, LOC117846532, LOC117846536, LOC117846545, LOC117846547, LOC117846557, LOC117846563, LOC117846578, LOC117846613, LOC117846614,
LOC117846622, LOC117846639, LOC117846816, LOC117846820, LOC117846839, LOC117846860, LOC117846877, LOC117846898, LOC117846899, LOC117846900, LOC117846907, LOC117846928, LOC117846952, LOC117846955, LOC117846964, LOC117846972, LOC117847003, LOC117847015, LOC117847053, LOC117847088, LOC117847178, LOC117847202, LOC117847210, LOC117847215, LOC117847216,
LOC117847227, LOC117847230, LOC117847233, LOC117847261, LOC117847267, LOC117847284, LOC117847301, LOC117847330, LOC117847342, LOC117847369, LOC117847398, LOC117847417, LOC117847421, LOC117847458, LOC117847462, LOC117847464, LOC117847477, LOC117847486, LOC117847518, LOC117847531, LOC117847554, LOC117847567, LOC117847570, LOC117847594, LOC117847616,
LOC117847690, LOC117847698, LOC117847700, LOC117847715, LOC117847724, LOC117847753, LOC117847779, LOC117847781, LOC117847814, LOC117847840, LOC117847865, LOC117847875, LOC117847877, LOC117847883, LOC117847925, LOC117847927, LOC117847949, LOC117847965, LOC117847967, LOC117847975, LOC117848056, LOC117848072, LOC117848076, LOC117848084, LOC117848114
